Pathway: Glycerophospholipid metabolism - Prevotella veroralis
KEGG pathway pvf00564
Organism: Prevotella veroralis (Prokaryotes > Bacteria > Bacteroidota > Prevotella)
Projected from a reference pathway through KEGG orthologs, so not all of it need apply to this organism.
Class: Metabolism > Lipid metabolism

[Phosphatidylethanolamine (PE) biosynthesis, PA => PS => PE (module M00093, complete in this genome)]
1. Phosphatidate => CDP-diacylglycerol. CTP + Phosphatidate <=> Diphosphate + CDP-diacylglycerol (R01799, EC 2.7.7.41). Catalysed by phosphatidate cytidylyltransferase: J5A55_01635.
2. CDP-diacylglycerol => Phosphatidylserine. CDP-diacylglycerol + L-Serine <=> CMP + Phosphatidylserine (R01800, EC 2.7.8.8). Catalysed by CDP-diacylglycerol---serine O-phosphatidyltransferase: J5A55_06185.
3. Phosphatidylserine => Phosphatidylethanolamine. Phosphatidylserine <=> Phosphatidylethanolamine + CO2 (R02055, EC 4.1.1.65). Catalysed by phosphatidylserine decarboxylase: J5A55_06180.

[Further reactions]
* sn-Glycerol 3-phosphate <=> Glycerone phosphate. sn-Glycerol 3-phosphate + NAD+ <=> Glycerone phosphate + NADH + H+ (R00842, EC 1.1.1.94). Catalysed by glycerol-3-phosphate dehydrogenase (NAD(P)+): J5A55_01705.
* 1-Acyl-sn-glycerol 3-phosphate => Phosphatidate. Phosphatidate + CoA <=> 1-Acyl-sn-glycerol 3-phosphate + Acyl-CoA (R02241, EC 2.3.1.51). Catalysed by 1-acyl-sn-glycerol-3-phosphate acyltransferase: J5A55_02105.
* sn-Glycerol 3-phosphate <=> Glycerone phosphate. sn-Glycerol 3-phosphate + NADP+ <=> Glycerone phosphate + NADPH + H+ (R00844, EC 1.1.1.94). Catalysed by glycerol-3-phosphate dehydrogenase (NAD(P)+): J5A55_01705.
* Phosphatidylglycerophosphate => Phosphatidylglycerol. Phosphatidylglycerophosphate + H2O <=> Phosphatidylglycerol + Orthophosphate (R02029, EC 3.1.3.27). Catalysed by phosphatidylglycerophosphatase C: J5A55_07230.
* Phosphatidylglycerol => Cardiolipin. 2 Phosphatidylglycerol <=> Cardiolipin + Glycerol (R07390, EC 2.7.8.-). Catalysed by cardiolipin synthase A/B: cls (J5A55_03020), cls (J5A55_08685).

[Modules complete in this genome]
* Phosphatidylethanolamine (PE) biosynthesis, PA => PS => PE (M00093)
